Phosphatidylethanolamine biosynthesis in Billgrantia montanilacus

Class: Phospholipid metabolism. Proteins placed by automatic annotation (unreviewed entries).

Sub-pathway: phosphatidylethanolamine from CDP-diacylglycerol
Step 2 of 2: phosphatidylserine decarboxylase (EC 4.1.1.65). Genes: psd (DU505_02140, A0A368U400)
  a 1,2-diacyl-sn-glycero-3-phospho-L-serine + H(+) = a 1,2-diacyl-sn-glycero-3-phosphoethanolamine + CO2 [RHEA:20828]
